Organism: Pontibacillus litoralis JSM 072002. Proteins placed by automatic annotation (unreviewed entries).

Sub-pathway: L-serine from 3-phospho-D-glycerate
Step 1 of 3: phosphoglycerate dehydrogenase (EC 1.1.1.95); 2-oxoglutarate reductase (EC 1.1.1.399). Genes: N784_11565 (A0A0A5G1B7)
  (2R)-3-phosphoglycerate + NAD(+) = 3-phosphooxypyruvate + NADH + H(+) [RHEA:12641]
  (R)-2-hydroxyglutarate + NAD(+) = 2-oxoglutarate + NADH + H(+) [RHEA:49612]

Pathway: L-serine biosynthesis (amino-acid biosynthesis) in Pontibacillus litoralis JSM 072002.
